A KEGG organism pathway
Organism: Deinococcus taeanensis (Prokaryotes > Bacteria > Deinococcota > Deinococcus)
Projected from a reference pathway through KEGG orthologs, so not all of it need apply to this organism.

Reaction sequence 1 (genes listed for only part of it):
1) Phosphoenolpyruvate + D-Erythrose 4-phosphate => 2-Dehydro-3-deoxy-D-arabino-heptonate 7-phosphate. Phosphoenolpyruvate + D-Erythrose 4-phosphate + H2O <=> 2-Dehydro-3-deoxy-D-arabino-heptonate 7-phosphate + Orthophosphate (R01826, EC 2.5.1.54). Catalysed by 3-deoxy-7-phosphoheptulonate synthase: LAJ19_03885; 3-deoxy-7-phosphoheptulonate synthase / chorismate mutase: LAJ19_09315.
2) 2-Dehydro-3-deoxy-D-arabino-heptonate 7-phosphate => 3-Dehydroquinate. 2-Dehydro-3-deoxy-D-arabino-heptonate 7-phosphate <=> 3-Dehydroquinate + Orthophosphate (R03083, EC 4.2.3.4). Catalysed by 3-dehydroquinate synthase: aroB (LAJ19_09185).
3) 3-Dehydroquinate <=> 3-Dehydroshikimate. 3-Dehydroquinate <=> 3-Dehydroshikimate + H2O (R03084, EC 4.2.1.10). Catalysed by 3-dehydroquinate dehydratase II: aroQ (LAJ19_09190).
4) 3-Dehydroshikimate <=> Shikimate. Reaction R02413. No gene is listed for this step.
5) Shikimate => Shikimate 3-phosphate. ATP + Shikimate <=> ADP + Shikimate 3-phosphate (R02412, EC 2.7.1.71). Catalysed by shikimate kinase: LAJ19_09180.
6) Shikimate 3-phosphate <=> 5-O-(1-Carboxyvinyl)-3-phosphoshikimate. Phosphoenolpyruvate + Shikimate 3-phosphate <=> Orthophosphate + 5-O-(1-Carboxyvinyl)-3-phosphoshikimate (R03460, EC 2.5.1.19). Catalysed by 3-phosphoshikimate 1-carboxyvinyltransferase: aroA (LAJ19_02790).
7) 5-O-(1-Carboxyvinyl)-3-phosphoshikimate => Chorismate. 5-O-(1-Carboxyvinyl)-3-phosphoshikimate <=> Chorismate + Orthophosphate (R01714, EC 4.2.3.5). Catalysed by chorismate synthase: aroC (LAJ19_09175).

Reaction sequence 2:
1) Chorismate => Anthranilate. Chorismate + Ammonia <=> Anthranilate + Pyruvate + H2O (R00985, EC 4.1.3.27). Catalysed by anthranilate synthase component I: trpE (LAJ19_02810); anthranilate synthase component II: LAJ19_02815. Alternatively: Chorismate + L-Glutamine <=> Anthranilate + Pyruvate + L-Glutamate (R00986, EC 4.1.3.27). Catalysed by anthranilate synthase component I: trpE; anthranilate synthase component II: LAJ19_02815.
2) Anthranilate <=> N-(5-Phospho-D-ribosyl)anthranilate. N-(5-Phospho-D-ribosyl)anthranilate + Diphosphate <=> Anthranilate + 5-Phospho-alpha-D-ribose 1-diphosphate (R01073, EC 2.4.2.18). Catalysed by anthranilate phosphoribosyltransferase: trpD (LAJ19_02820).
3) N-(5-Phospho-D-ribosyl)anthranilate <=> 1-(2-Carboxyphenylamino)-1-deoxy-D-ribulose 5-phosphate (R03509, EC 5.3.1.24). Catalysed by phosphoribosylanthranilate isomerase: LAJ19_13235.
4) 1-(2-Carboxyphenylamino)-1-deoxy-D-ribulose 5-phosphate <=> Indoleglycerol phosphate. 1-(2-Carboxyphenylamino)-1-deoxy-D-ribulose 5-phosphate <=> Indoleglycerol phosphate + CO2 + H2O (R03508, EC 4.1.1.48). Catalysed by indole-3-glycerol phosphate synthase: trpC (LAJ19_07465).
5) Indoleglycerol phosphate <=> L-Tryptophan. L-Serine + Indoleglycerol phosphate <=> L-Tryptophan + D-Glyceraldehyde 3-phosphate + H2O (R02722, EC 4.2.1.20). Catalysed by tryptophan synthase alpha chain: trpA (LAJ19_06255); tryptophan synthase beta chain: trpB (LAJ19_06260).

Further reactions:
  Chorismate <=> Prephenate (R01715, EC 5.4.99.5). Catalysed by 3-deoxy-7-phosphoheptulonate synthase / chorismate mutase: LAJ19_09315.
  Prephenate => Phenylpyruvate. Prephenate <=> Phenylpyruvate + H2O + CO2 (R01373, EC 4.2.1.51). Catalysed by prephenate dehydratase: LAJ19_06310.
  Phenylpyruvate <=> L-Phenylalanine. L-Phenylalanine + 2-Oxoglutarate <=> Phenylpyruvate + L-Glutamate (R00694, EC 2.6.1.1, 2.6.1.9). Catalysed by aspartate aminotransferase: LAJ19_07900; aspartate aminotransferase: LAJ19_21105; histidinol-phosphate aminotransferase: LAJ19_01630, LAJ19_18980.
  Prephenate <=> 3-(4-Hydroxyphenyl)pyruvate. Prephenate + NAD+ <=> 3-(4-Hydroxyphenyl)pyruvate + CO2 + NADH + H+ (R01728, EC 1.3.1.12). Catalysed by prephenate dehydrogenase: LAJ19_05855.
  3-(4-Hydroxyphenyl)pyruvate <=> L-Tyrosine. L-Tyrosine + 2-Oxoglutarate <=> 3-(4-Hydroxyphenyl)pyruvate + L-Glutamate (R00734, EC 2.6.1.1, 2.6.1.9). Catalysed by aspartate aminotransferase: LAJ19_07900; aspartate aminotransferase: LAJ19_21105; histidinol-phosphate aminotransferase: LAJ19_01630, LAJ19_18980.
  L-Arogenate => L-Phenylalanine. L-Arogenate <=> L-Phenylalanine + H2O + CO2 (R00691, EC 4.2.1.51). Catalysed by prephenate dehydratase: LAJ19_06310.
  Indoleglycerol phosphate <=> Indole. Indoleglycerol phosphate <=> Indole + D-Glyceraldehyde 3-phosphate (R02340, EC 4.2.1.20). Catalysed by tryptophan synthase alpha chain: trpA; tryptophan synthase beta chain: trpB.
  Indole => L-Tryptophan. L-Serine + Indole <=> L-Tryptophan + H2O (R00674, EC 4.2.1.20). Catalysed by tryptophan synthase alpha chain: trpA; tryptophan synthase beta chain: trpB.

This pathway is Phenylalanine, tyrosine and tryptophan biosynthesis - Deinococcus taeanensis.
KEGG pathway dtae00400
Class: Metabolism > Amino acid metabolism

Modules complete in this genome:
  Shikimate pathway, phosphoenolpyruvate + erythrose-4P => chorismate (M00022)
  Tryptophan biosynthesis, chorismate => tryptophan (M00023)
